L-threonine degradation via oxydo-reductase pathway in Dickeya parazeae Ech586

Class: Amino-acid degradation. Proteins placed by automatic annotation (unreviewed entries).

Sub-pathway: glycine from L-threonine
Step 1 of 2: L-threonine 3-dehydrogenase (EC 1.1.1.103). Genes: tdh (Dd586_0166, D2C1A3)
  L-threonine + NAD(+) = (2S)-2-amino-3-oxobutanoate + NADH + H(+) [RHEA:13161]
Step 2 of 2: glycine C-acetyltransferase (EC 2.3.1.29). Genes: kbl (Dd586_0165, D2C1A2)
  glycine + acetyl-CoA = (2S)-2-amino-3-oxobutanoate + CoA [RHEA:20736]
